L-tryptophan biosynthesis in Umbelopsis vinacea

Class: Amino-acid biosynthesis. Proteins placed by automatic annotation (unreviewed entries).

Sub-pathway: L-tryptophan from chorismate
Step 4 of 5: indole-3-glycerol-phosphate synthase (EC 4.1.1.48); phosphoribosylanthranilate isomerase (EC 5.3.1.24); anthranilate synthase (EC 4.1.3.27). Genes: INT44_003226 (A0A8H7UP86)
  1-(2-carboxyphenylamino)-1-deoxy-D-ribulose 5-phosphate + H(+) = (1S,2R)-1-C-(indol-3-yl)glycerol 3-phosphate + CO2 + H2O [RHEA:23476]
  N-(5-phospho-beta-D-ribosyl)anthranilate = 1-(2-carboxyphenylamino)-1-deoxy-D-ribulose 5-phosphate [RHEA:21540]
  chorismate + L-glutamine = anthranilate + pyruvate + L-glutamate + H(+) [RHEA:21732]
Step 5 of 5: tryptophan synthase (EC 4.2.1.20). Genes: INT44_007143 (A0A8H7PGI7)
  (1S,2R)-1-C-(indol-3-yl)glycerol 3-phosphate + L-serine = D-glyceraldehyde 3-phosphate + L-tryptophan + H2O [RHEA:10532]

Not placed at a step:
Other members. Genes: INT44_001281 (A0A8H7UNS8)
